Malonyl-CoA biosynthesis in Alteromonas confluentis

Class: Lipid metabolism. Proteins placed by automatic annotation (unreviewed entries).

Sub-pathway: malonyl-CoA from acetyl-CoA
Step 1 of 1: biotin carboxylase (EC 6.3.4.14). Genes: BFC18_16110 (A0A1E7Z8S2)
  N(6)-biotinyl-L-lysyl-[protein] + hydrogencarbonate + ATP = N(6)-carboxybiotinyl-L-lysyl-[protein] + ADP + phosphate + H(+) [RHEA:13501]
Step 1 of 1: acetyl-CoA carboxytransferase (EC 2.1.3.15). Genes: accA (BFC18_19815, A0A1E7Z6E3), accD (BFC18_11110, A0A1E7ZBU1)
  N(6)-carboxybiotinyl-L-lysyl-[protein] + acetyl-CoA = N(6)-biotinyl-L-lysyl-[protein] + malonyl-CoA [RHEA:54728]
